Organism: Microbacterium testaceum. Proteins placed by automatic annotation (unreviewed entries).

Sub-pathway: 3,4-dihydroxybenzoate from 3-dehydroquinate
Step 2 of 2: 3-dehydroshikimate dehydratase (EC 4.2.1.118). Genes: MTE01_16050 (A0A4Y3QNH6)
  3-dehydroshikimate = 3,4-dihydroxybenzoate + H2O [RHEA:24848]

Pathway: 3,4-dihydroxybenzoate biosynthesis (aromatic compound metabolism) in Microbacterium testaceum.
